Organism: Xenorhabdus vietnamensis. Proteins placed by automatic annotation (unreviewed entries).

Sub-pathway: GMP from XMP (L-Gln route)
Step 1 of 1: GMP synthase (glutamine-hydrolyzing) (EC 6.3.5.2). Genes: guaA (Xvie_02105, A0A1Y2SDL8)
  XMP + L-glutamine + ATP + H2O = GMP + L-glutamate + AMP + diphosphate + 2 H(+) [RHEA:11680]

Pathway: GMP biosynthesis (purine metabolism) in Xenorhabdus vietnamensis.
